A KEGG organism pathway
Organism: Tenacibaculum tangerinum (Prokaryotes > Bacteria > Bacteroidota > Tenacibaculum)
Derived from the reference map by orthology, which does not show that the pathway is active here.
Only part of this genome's gene assignments is listed here.

## Reactions
  3-Hydroxy-3-(4-methylpent-3-en-1-yl)glutaryl-CoA => 7-Methyl-3-oxo-6-octenoyl-CoA. 3-Hydroxy-3-(4-methylpent-3-en-1-yl)glutaryl-CoA <=> 7-Methyl-3-oxo-6-octenoyl-CoA + Acetate (R08090, EC 4.1.3.4). Catalysed by hydroxymethylglutaryl-CoA lyase: P8625_04225.
  7-Methyl-3-oxo-6-octenoyl-CoA => 5-Methylhex-4-enoyl-CoA. 7-Methyl-3-oxo-6-octenoyl-CoA + CoA <=> 5-Methylhex-4-enoyl-CoA + Acetyl-CoA (R08091, EC 2.3.1.16). Catalysed by acetyl-CoA acyltransferase: P8625_07105.
  5-Methyl-3-oxo-4-hexenoyl-CoA => 3-Methylcrotonyl-CoA. 5-Methyl-3-oxo-4-hexenoyl-CoA + CoA <=> 3-Methylcrotonyl-CoA + Acetyl-CoA (R08095, EC 2.3.1.16). Catalysed by acetyl-CoA acyltransferase: P8625_07105.

Name of this pathway: Pinene, camphor and geraniol degradation - Tenacibaculum tangerinum
KEGG pathway ttg00907
Class: Metabolism > Metabolism of terpenoids and polyketides
